L-asparagine biosynthesis in Anaerotignum faecicola

Class: Amino-acid biosynthesis. Proteins placed by automatic annotation (unreviewed entries).

Sub-pathway: L-asparagine from L-aspartate (ammonia route)
Step 1 of 1: aspartate--ammonia ligase (EC 6.3.1.1). Genes: asnA (KGMB03357_00790, A0A401LA67)
  L-aspartate + NH4(+) + ATP = L-asparagine + AMP + diphosphate + H(+) [RHEA:11372]
